L-histidine degradation into L-glutamate in Prevotella amnii DNF00058

Class: Amino-acid degradation. Proteins placed by automatic annotation (unreviewed entries).

Other members. Genes: HMPREF9302_07290 (A0A096AXB8)
